Biosynthesis of various plant secondary metabolites - Desulfurococcus amylolyticus 1221n
KEGG pathway dka00999
Organism: Desulfurococcus amylolyticus 1221n (Prokaryotes > Archaea > Thermoproteota > Desulfurococcus)
Genes are placed on KEGG's reference pathway by orthology. The organism may not use every step.
Class: Metabolism > Biosynthesis of other secondary metabolites

## Reactions
* L-Methionine => S-Adenosyl-L-methionine. Orthophosphate + Diphosphate + S-Adenosyl-L-methionine <=> ATP + L-Methionine + H2O (R00177, EC 2.5.1.6). Catalysed by S-adenosylmethionine synthetase: DKAM_0024.
* cis-beta-D-Glucosyl-2-hydroxycinnamate => cis-2-Hydroxycinnamate. cis-beta-D-Glucosyl-2-hydroxycinnamate + H2O <=> cis-2-Hydroxycinnamate + D-Glucose (R04998, EC 3.2.1.21). Catalysed by beta-glucosidase: DKAM_0253.
